DUMP biosynthesis in Streptomyces pactum

Class: Pyrimidine metabolism. Proteins placed by automatic annotation (unreviewed entries).

Sub-pathway: dUMP from dCTP
Step 1 of 1: dCTP deaminase (dUMP-forming) (EC 3.5.4.30). Genes: dcd (B1H29_17585, A0A1S6J9Q5)
  dCTP + 2 H2O = dUMP + NH4(+) + diphosphate [RHEA:19205]

Sub-pathway: dUMP from dCTP (dUTP route)
Step 2 of 2: dUTP diphosphatase (EC 3.6.1.23). Genes: dut (B1H29_09455, A0A1S6J5S1)
  dUTP + H2O = dUMP + diphosphate + H(+) [RHEA:10248]
